Organism: Marinobacter adhaerens. Proteins placed by automatic annotation (unreviewed entries).

Sub-pathway: sn-glycerol 3-phosphate from glycerol
Step 1 of 1: glycerol kinase (EC 2.7.1.30). Genes: glpK (HLV39_13580, A0A851I307)
  glycerol + ATP = sn-glycerol 3-phosphate + ADP + H(+) [RHEA:21644]

Pathway: glycerol degradation via glycerol kinase pathway (polyol metabolism) in Marinobacter adhaerens.
